10093 (GEMsforTrophicLevels): Serotonin and melatonin biosynthesis
Organism: Mus pahari
18 reactions and 51 genes.

- O2 + tetrahydrobiopterin + tryptophan → 4alpha-hydroxytetrahydrobiopterin + 5-hydroxy-L-tryptophan in the cytosol. HMR_4537 (EC 1.14.16.4), encoded by Tph1 or Tph2.
- 5-hydroxy-L-tryptophan + H+ → CO2 + serotonin in the cytosol. HMR_4545 (EC 4.1.1.28), encoded by Ddc. PMID 11513473.
- acetyl-CoA + serotonin → CoA + H+ + N-acetyl-serotonin in the cytosol. HMR_4546 (EC 2.3.1.87), encoded by Aanat.
- 6-hydroxy-1,2,3,4-tetrahydro-beta-carboline + H2O ⇌ formaldehyde + serotonin in the cytosol. HMR_4554, no gene assigned. PMID 8891913.
- SAM + serotonin → H+ + N-methylserotonin + SAH in the cytosol. HMR_4555 (EC 2.1.1.49), encoded by Inmt.
- N-methylserotonin + SAM ⇌ bufotenine + 2 H+ + SAH in the cytosol. HMR_4556 (EC 2.1.1.49), encoded by Inmt.
- O2 + serotonin → formyl-5-hydroxykynurenamine in the cytosol. HMR_4557 (EC 1.13.11.52), encoded by Ido2 or Ido1.
- H2O + O2 + serotonin → 5-hydroxyindoleacetaldehyde + H+ + H2O2 + NH3 in the cytosol. HMR_4558 (EC 1.4.3.4), encoded by Maoa or Maob.
- 5-hydroxyindoleacetaldehyde + H2O + NAD+ → 5-hydroxyindoleacetate + 2 H+ + NADH in the cytosol. HMR_4559 (EC 1.2.1.3), encoded by LOC110331656 or Aldh7a1 or Aldh2 or Aldh9a1 or Aldh1b1. PMID 8155713, 8605195.
- 5-hydroxyindoleacetaldehyde + H2O + O2 → 5-hydroxyindoleacetate + H+ + H2O2 in the cytosol. HMR_4560 (EC 1.2.3.1), encoded by Aox1. PMID 11569919, 16143537.
- 5-hydroxyindoleacetaldehyde + H+ + NADPH ⇌ 5-hydroxytryptophol + NADP+ in the cytosol. HMR_4561 (EC 1.1.1.1), encoded by Adhfe1 or Adh7 or LOC110320167 or Adh4 or LOC110319844. PMID 10336614.
- 5-hydroxytryptophol + SAM → 5-methoxytryptophol + H+ + SAH in the cytosol. HMR_4563 (EC 2.1.1.6), encoded by LOC110316493 or LOC110316509 or Comt. PMID 7743212, 11821057.
- 6-hydroxymelatonin-sulfate + H+ ⇌ 6-hydroxymelatonin + sulfite in the cytosol. HMR_4549 (EC 2.8.2.-), encoded by Chst8 or Gal3st3 or Chst2 or LOC110330766 or MGP_PahariEiJ_G0018755 or Ndst1 or Sult4a1 or LOC110335823 or LOC110317351 or Chst4 or LOC110337725 or Ust or Gal3st4 or Ndst3 or Ndst4 or Hs2st1 or Hs6st1 or Chst10 or Gal3st2 or MGP_PahariEiJ_G0027703 or MGP_PahariEiJ_G0027704 or Ndst2 or Hs6st3 or Chst7 or Hs6st2.
- 6-hydroxymelatonin + H+ ⇌ hydroxide + melatonin in the cytosol. HMR_4548 (EC 1.14.14.1), encoded by LOC110328034 or LOC110328033 or LOC110335735. PMID 12044950.
- hydroxide + melatonin ⇌ melatonin radical in the cytosol. HMR_4552, no gene assigned. PMID 12044950.
- cyclic-3-hydroxymelatonin + H2O ⇌ hydroxide + melatonin radical in the cytosol. HMR_4553, no gene assigned. PMID 12044950.
- melatonin + O2 → formyl-N-acetyl-5-methoxykynurenamine in the cytosol. HMR_4550 (EC 1.13.11.52), encoded by Ido2 or Ido1. PMID 12044950.
- 2 formyl-N-acetyl-5-methoxykynurenamine + H2O2 → CO2 + formate + H+ + 2 N-acetyl-5-methoxykynuramine in the cytosol. HMR_4551, no gene assigned. PMID 12044950.